Organism: Oryza sativa ssp. japonica
Source: MapMan bin assignment (PLAZA 5.0)

Genes assigned to this bin (2):
- LOC4330669 (dynamin-2A)
- LOC4345610 (dynamin-2A)

MapMan bin: Vesicle trafficking > post-Golgi trafficking > clathrin coated vesicle (CCV) machinery > CCV plasma membrane detachment > dynamin (DRP2)
Identifier: 22.3.1.9.1
Parent bin: Vesicle trafficking > post-Golgi trafficking > clathrin coated vesicle (CCV) machinery > CCV plasma membrane detachment
